Glycosphingolipid biosynthesis - lacto and neolacto series - Vidua macroura (Pin-tailed whydah)
KEGG pathway vmc00601
Organism: Vidua macroura (Pin-tailed whydah) (Eukaryotes > Animals > Birds > Passeriformes)
Projected from a reference pathway through KEGG orthologs, so not all of it need apply to this organism.
Only part of this genome's gene assignments is listed here.
Class: Metabolism > Glycan biosynthesis and metabolism

Glycosphingolipid biosynthesis, lacto-series, LacCer => Lc4Cer (module M00070, complete in this genome):
Step 1: Lactosylceramide => Lc3Cer. UDP-N-acetyl-D-glucosamine + Lactosylceramide <=> UDP + Lc3Cer (R05971, EC 2.4.1.206). Catalysed by beta-1,3-N-acetylglucosaminyltransferase 5: B3GNT5 (128812199).
Step 2: Lc3Cer => Lc4Cer. UDP-D-galactose + Lc3Cer <=> UDP + Lc4Cer (R06006, EC 2.4.1.86). Catalysed by beta-1,3-galactosyltransferase 1: B3GALT1 (128810302); beta-1,3-galactosyltransferase 2: 128802806, B3GALT2 (128811667).

Further reactions:
Lc3Cer => Paragloboside. UDP-D-galactose + Lc3Cer <=> UDP + Paragloboside (R05977, EC 2.4.1.275, 2.4.1.-). Catalysed by beta-1,4-galactosyltransferase 1: B4GALT1 (128821842); beta-1,4-galactosyltransferase 2: B4GALT2 (128811745); beta-1,4-galactosyltransferase 3: 128803083, B4GALT3 (128820453); beta-1,4-galactosyltransferase 4: B4GALT4 (128803082).
Lc4Cer => 3'-isoLM1. CMP-N-acetylneuraminate + Lc4Cer <=> CMP + 3'-isoLM1 (R06153, EC 2.4.3.6). Catalysed by N-acetyllactosaminide alpha-2,3-sialyltransferase (sialyltransferase 6): ST3GAL3 (128811369); beta-galactoside alpha-2,3-sialyltransferase (sialyltransferase 4C): ST3GAL4 (128817970).
IV2Fuc-Lc4Cer => Type IA glycolipid. UDP-N-acetyl-D-galactosamine + IV2Fuc-Lc4Cer <=> UDP + Type IA glycolipid (R06167, EC 2.4.1.40). Catalysed by histo-blood group ABO system transferase: 128819659.
IV2Fuc-Lc4Cer => Type IB glycolipid. UDP-D-galactose + IV2Fuc-Lc4Cer <=> UDP + Type IB glycolipid (R06168, EC 2.4.1.37). Catalysed by histo-blood group ABO system transferase: 128819659.
Paragloboside => nLc5Cer. UDP-N-acetyl-D-glucosamine + Paragloboside <=> UDP + nLc5Cer (R05975, EC 2.4.1.149). Catalysed by N-acetyllactosaminide beta-1,3-N-acetylglucosaminyltransferase: B3GNT2 (128805685).
nLc5Cer => nLc6Cer. UDP-D-galactose + nLc5Cer <=> UDP + nLc6Cer (R06033, EC 2.4.1.-). Catalysed by beta-1,4-galactosyltransferase 1: B4GALT1; beta-1,4-galactosyltransferase 3: 128803083, B4GALT3; beta-1,4-galactosyltransferase 4: B4GALT4.
nLc6Cer => nLc7Cer. UDP-N-acetyl-D-glucosamine + nLc6Cer <=> UDP + nLc7Cer (R05974, EC 2.4.1.149). Catalysed by N-acetyllactosaminide beta-1,3-N-acetylglucosaminyltransferase: B3GNT2.
VI2Fuc-nLc6 => (Gal)3 (Glc)1 (GlcNAc)2 (LFuc)2 (Cer)1. GDP-L-fucose + VI2Fuc-nLc6 <=> GDP + G00081 (R06076, EC 2.4.1.152). Catalysed by 4-galactosyl-N-acetylglucosaminide 3-alpha-L-fucosyltransferase: FUT9 (128805703).
(Gal)3 (Glc)1 (GlcNAc)2 (LFuc)2 (Cer)1 => Trifucosyl Lewis y. GDP-L-fucose + G00081 <=> GDP + Trifucosyl Lewis y (R06227, EC 2.4.1.152). Catalysed by 4-galactosyl-N-acetylglucosaminide 3-alpha-L-fucosyltransferase: FUT9.
VI2Fuc-nLc6 => (Gal)4 (Glc)1 (GlcNAc)2 (LFuc)1 (Cer)1. UDP-D-galactose + VI2Fuc-nLc6 <=> UDP + G00083 (R06190, EC 2.4.1.37). Catalysed by histo-blood group ABO system transferase: 128819659.
VI2Fuc-nLc6 => (Gal)3 (GalNAc)1 (Glc)1 (GlcNAc)2 (LFuc)1 (Cer)1. UDP-N-acetyl-D-galactosamine + VI2Fuc-nLc6 <=> UDP + G00072 (R06193, EC 2.4.1.40). Catalysed by histo-blood group ABO system transferase: 128819659.
nLc6Cer => V3Fuc-nLc6Cer. GDP-L-fucose + nLc6Cer <=> GDP + V3Fuc-nLc6Cer (R06038, EC 2.4.1.152). Catalysed by 4-galactosyl-N-acetylglucosaminide 3-alpha-L-fucosyltransferase: FUT9.
V3Fuc-nLc6Cer => V3Fuc,III3Fuc-nLc6Cer. GDP-L-fucose + V3Fuc-nLc6Cer <=> GDP + V3Fuc,III3Fuc-nLc6Cer (R06221, EC 2.4.1.152). Catalysed by 4-galactosyl-N-acetylglucosaminide 3-alpha-L-fucosyltransferase: FUT9.
nLc6Cer => III3Fuc-nLc6Cer. GDP-L-fucose + nLc6Cer <=> GDP + III3Fuc-nLc6Cer (R06230, EC 2.4.1.152). Catalysed by 4-galactosyl-N-acetylglucosaminide 3-alpha-L-fucosyltransferase: FUT9.
IV2Fuc-nLc4Cer => Type II B antigen. UDP-D-galactose + IV2Fuc-nLc4Cer <=> UDP + Type II B antigen (R06029, EC 2.4.1.37). Catalysed by histo-blood group ABO system transferase: 128819659.
IV2Fuc-nLc4Cer => III3,IV2Fuc-nLc4Cer. GDP-L-fucose + IV2Fuc-nLc4Cer <=> GDP + III3,IV2Fuc-nLc4Cer (R06095, EC 2.4.1.152). Catalysed by 4-galactosyl-N-acetylglucosaminide 3-alpha-L-fucosyltransferase: FUT9.
IV2Fuc-nLc4Cer => Type II A antigen. UDP-N-acetyl-D-galactosamine + IV2Fuc-nLc4Cer <=> UDP + Type II A antigen (R06187, EC 2.4.1.40). Catalysed by histo-blood group ABO system transferase: 128819659.
Paragloboside => III3Fuc-nLc4Cer. GDP-L-fucose + Paragloboside <=> GDP + III3Fuc-nLc4Cer (R06025, EC 2.4.1.152). Catalysed by 4-galactosyl-N-acetylglucosaminide 3-alpha-L-fucosyltransferase: FUT9.
Sialyl-3-paragloboside => 3',8'-LD1. CMP-N-acetylneuraminate + Sialyl-3-paragloboside <=> CMP + 3',8'-LD1 (R06032, EC 2.4.3.8). Catalysed by alpha-N-acetylneuraminate alpha-2,8-sialyltransferase (sialyltransferase 8A): ST8SIA1 (128807321).
Type IIIH glycolipid => Type IIIA glycolipid. UDP-N-acetyl-D-galactosamine + Type IIIH glycolipid <=> UDP + Type IIIA glycolipid (R06197, EC 2.4.1.40). Catalysed by histo-blood group ABO system transferase: 128819659.
nLc8Cer => (Gal)4 (Glc)1 (GlcNAc)3 (LFuc)1 (Cer)1. GDP-L-fucose + nLc8Cer <=> GDP + G00084 (R06039, EC 2.4.1.152). Catalysed by 4-galactosyl-N-acetylglucosaminide 3-alpha-L-fucosyltransferase: FUT9.
(Gal)4 (Glc)1 (GlcNAc)3 (LFuc)1 (Cer)1 => (Gal)4 (Glc)1 (GlcNAc)3 (LFuc)2 (Cer)1. GDP-L-fucose + G00084 <=> GDP + G00085 (R06222, EC 2.4.1.152). Catalysed by 4-galactosyl-N-acetylglucosaminide 3-alpha-L-fucosyltransferase: FUT9.
(Gal)4 (Glc)1 (GlcNAc)3 (LFuc)2 (Cer)1 => (Gal)4 (Glc)1 (GlcNAc)3 (LFuc)3 (Cer)1. GDP-L-fucose + G00085 <=> GDP + G00086 (R06224, EC 2.4.1.152). Catalysed by 4-galactosyl-N-acetylglucosaminide 3-alpha-L-fucosyltransferase: FUT9.
(Gal)4 (GalNAc)1 (Glc)1 (GlcNAc)2 (LFuc)2 (Cer)1 => Type IIIAb. UDP-N-acetyl-D-galactosamine + G00074 <=> UDP + Type IIIAb (R06191, EC 2.4.1.40). Catalysed by histo-blood group ABO system transferase: 128819659.

Modules complete in this genome:
Glycosphingolipid biosynthesis, lacto-series, LacCer => Lc4Cer (M00070)
Glycosphingolipid biosynthesis, neolacto-series, LacCer => nLc4Cer (M00071)
